Trehalose biosynthesis in Bordetella genomosp. 10

Class: Glycan biosynthesis. Proteins placed by automatic annotation (unreviewed entries).

Member: alpha,alpha-trehalose-phosphate synthase (UDP-forming) (EC 2.4.1.15). Genes: CAL29_19740 (A0A261S1B0)
  D-glucose 6-phosphate + UDP-alpha-D-glucose = alpha,alpha-trehalose 6-phosphate + UDP + H(+) [RHEA:18889]
Member: trehalose-phosphatase (EC 3.1.3.12). Genes: CAL29_19745 (A0A261RYW3)
  alpha,alpha-trehalose 6-phosphate + H2O = alpha,alpha-trehalose + phosphate [RHEA:23420]
Other members. Genes: CAL29_12760 (A0A261SBL8)
